One subsystem of EMBL GEMs Pseudovibrio stylochi UST20140214 052, a genome-scale metabolic model of Pseudovibrio stylochi UST20140214 052: 18 reactions and 23 genes.
The model file names no subsystems; reactions are grouped by the subsystem or pathway that their identifiers have in BiGG, VMH, KEGG or MetaCyc, so a group may be only a fragment of its pathway.

1. Alcohol dehydrogenase (ethanol, NADP), EC 1.1.1.1, 1.1.1.184, 1.1.1.2
   Ethanol + Nicotinamide adenine dinucleotide phosphate ⇌ Acetaldehyde + H+ + Nicotinamide adenine dinucleotide phosphate - reduced  (cytosol)
   Genes: WP_068083736.1 or WP_068089115.1

2. Enolase, EC 4.2.1.11
   D-Glycerate 2-phosphate ⇌ H2O + Phosphoenolpyruvate  (cytosol)
   Genes: WP_068081685.1 or WP_068083960.1

3. Pyruvate kinase, EC 2.7.1.40
   ADP + H+ + Phosphoenolpyruvate → ATP + Pyruvate  (cytosol)
   Genes: WP_068087001.1 or WP_068089405.1

4. L-lactate dehydrogenase, EC 1.1.1.27
   L-Lactate + Nicotinamide adenine dinucleotide ⇌ H+ + Nicotinamide adenine dinucleotide - reduced + Pyruvate  (cytosol)
   Genes: WP_068084699.1

5. Fructose-bisphosphate aldolase, EC 4.1.2.13
   D-Fructose 1,6-bisphosphate ⇌ Dihydroxyacetone phosphate + Glyceraldehyde 3-phosphate  (cytosol)
   Genes: WP_068081100.1 or WP_068086125.1

6. Triose-phosphate isomerase, EC 5.3.1.1
   Dihydroxyacetone phosphate ⇌ Glyceraldehyde 3-phosphate  (cytosol)
   Genes: WP_068082924.1 or WP_068087335.1

7. Glyceraldehyde-3-phosphate dehydrogenase, EC 1.2.1.59
   Glyceraldehyde 3-phosphate + Nicotinamide adenine dinucleotide + Phosphate ⇌ 3-Phospho-D-glyceroyl phosphate + H+ + Nicotinamide adenine dinucleotide - reduced  (cytosol)
   Genes: WP_068087093.1

8. Glyceraldehyde-3-phosphate dehydrogenase (NAD(P)+) (phosphorylating), EC 1.2.1.59
   3-Phospho-D-glyceroyl phosphate + H+ + Nicotinamide adenine dinucleotide phosphate - reduced → Glyceraldehyde 3-phosphate + Nicotinamide adenine dinucleotide phosphate + Phosphate  (cytosol)
   Genes: WP_068087093.1

9. Phosphoglycerate kinase, EC 2.7.2.3
   3-Phospho-D-glycerate + ATP ⇌ 3-Phospho-D-glyceroyl phosphate + ADP  (cytosol)
   Genes: WP_068087335.1

10. Fructose-bisphosphatase, EC 3.1.3.11
   D-Fructose 1,6-bisphosphate + H2O → D-Fructose 6-phosphate + Phosphate  (cytosol)
   Genes: WP_068081197.1 or WP_068081771.1

11. Glucose-6-phosphate isomerase, EC 5.3.1.9
   D-Glucose 6-phosphate ⇌ D-Fructose 6-phosphate  (cytosol)
   Genes: WP_068085800.1

12. Glucose-1-phosphatase, EC 3.1.3.10
   D-Glucose 1-phosphate + H2O → D-Glucose + Phosphate  (periplasm)

13. Hexokinase (D-glucose:ATP), EC 2.7.1.2
   ATP + D-Glucose → ADP + D-Glucose 6-phosphate + H+  (cytosol)
   Genes: WP_068083370.1 or WP_068086607.1

14. PEPCK re, EC 4.1.1.32
   GTP + Oxaloacetate → CO2 + GDP + Phosphoenolpyruvate  (cytosol)
   Genes: WP_068085095.1

15. Phosphoglycerate mutase, EC 5.4.2.12
   D-Glycerate 2-phosphate ⇌ 3-Phospho-D-glycerate  (cytosol)
   Genes: WP_068084771.1 or WP_068085290.1 or WP_068085890.1 or WP_082735546.1

16. Glycogen phosphorylase
   Glycogen + Phosphate → D-Glucose 1-phosphate  (cytosol)

17. Glucose-1-phosphate adenylyltransferase, EC 2.7.7.27
   ATP + D-Glucose 1-phosphate + H+ → ADPglucose + Diphosphate  (cytosol)
   Genes: WP_068081704.1

18. Glycogen synthase (ADPGlc), EC 2.4.1.21
   ADPglucose → ADP + Glycogen + H+  (cytosol)

Subsystem: Glycolysis / Gluconeogenesis